Pathway: Vancomycin resistance - Aneurinibacillus uraniidurans
KEGG pathway aud01502
Organism: Aneurinibacillus uraniidurans (Prokaryotes > Bacteria > Bacilli > Aneurinibacillus)
Genes are placed on KEGG's reference pathway by orthology. The organism may not use every step.
Only part of this genome's gene assignments is listed here.
Class: Human Diseases > Drug resistance: antimicrobial

Vancomycin (VCM) is a glycopeptide antibiotic agent that inhibits the synthesis of peptidolgycan in the production of bacterial cell walls. It is active in most Gram-positive bacteria and acts by binding to the D-Ala-D-Ala C-terminus of pentapeptide, thus blocking the addition of subunits to the peptidoglycan backbone. The resistance to VCM was first described among enterococci in the late 1980s in Europe. Subsequently, vancomycin-resistant enteococci (VRE) have been observed in many countries. The genes encoding resistance are carried on plasmids that can tranfer themselves from cell to cell and on tranponsons that can jump from plamids to the chromosome. Up to now, at least six resistance operon types are characterized, namely VanA, VanB, VanC, VanD, VanE and VanG. The VanA and VanB operons are detected on plasmids or in the chromosome, whereas the rest are found in the chromosome. In addition, Streptomyces, which is non-pathogenic, non-glycopeptide-producing actinomycete, also shows high-level resistance to VCM. In Streptomyces, novel genes (vanK and vanJ) are characterized with no counterparts found in the resistance clusters of pathogenic bacteria. The expression of vancomycin resistance pathway is induced by the VanS-VanR two component system, and D-Ala-D-Lac or D-Ala-D-Ser dipsipeptides are formed in place of D-Ala-D-Ala dipeptide. Thus, VCM cannot bind to pentadepsipeptide[D-Lac] or pentadepsipeptide[D-Ser]. The D-Ala-D-Lac variation shows high levels of resistance to VCM, especially in VanA type, wheras the D-Ala-D-Ser variation shows low levels of resistance. The modified pepidoglycan can interact with cross-linking enzymes (PBPs), thus cell wall is successfully formed.

Genes:
- mraY (PO771_06215): phospho-N-acetylmuramoyl-pentapeptide-transferase [K01000; EC 2.7.8.13]
- alr (PO771_17235): alanine racemase [K01775; EC 5.1.1.1]
- murG (PO771_06230): UDP-N-acetylglucosamine--N-acetylmuramyl-(pentapeptide) pyrophosphoryl-undecaprenol N-acetylglucosamine transferase [K02563; EC 2.4.1.227]
